S-adenosylmethioninamine biosynthesis in Paenibacillus zeisoli

Class: Amine and polyamine biosynthesis. Proteins placed by automatic annotation (unreviewed entries).

Sub-pathway: S-adenosylmethioninamine from S-adenosyl-L-methionine
Step 1 of 1: adenosylmethionine decarboxylase (EC 4.1.1.50). Genes: speH (EJP77_19795, A0A433X0V0), speD (EJP77_17605, A0A433X2Y2)
  S-adenosyl-L-methionine + H(+) = S-adenosyl 3-(methylsulfanyl)propylamine + CO2 [RHEA:15981]
